Selenocysteinyl-tRNA(Sec) biosynthesis in Pseudodesulfovibrio piezophilus C1TLV30

Class: Aminoacyl-tRNA biosynthesis. Proteins placed by automatic annotation (unreviewed entries).

Sub-pathway: L-seryl-tRNA(Sec) from L-serine and tRNA(Sec)
Step 1 of 1: serine--tRNA ligase (EC 6.1.1.11). Genes: serS (BN4_11702, M1WSK5)
  tRNA(Ser) + L-serine + ATP = L-seryl-tRNA(Ser) + AMP + diphosphate + H(+) [RHEA:12292]
  tRNA(Sec) + L-serine + ATP = L-seryl-tRNA(Sec) + AMP + diphosphate + H(+) [RHEA:42580]

Sub-pathway: selenocysteinyl-tRNA(Sec) from L-seryl-tRNA(Sec) (bacterial route)
Step 1 of 1: L-seryl-tRNA(Sec) selenium transferase (EC 2.9.1.1). Genes: selA (BN4_20254, M1WKW7)
  L-seryl-tRNA(Sec) + selenophosphate + H(+) = L-selenocysteinyl-tRNA(Sec) + phosphate [RHEA:22728]
